Pathway: Base excision repair - Heyndrickxia vini
KEGG pathway bvj03410
Organism: Heyndrickxia vini (Prokaryotes > Bacteria > Bacilli > Heyndrickxia)
Derived from the reference map by orthology, which does not show that the pathway is active here.
Only part of this genome's gene assignments is listed here.
Class: Genetic Information Processing > Replication and repair

## Genes
* xth (I5776_10195): exodeoxyribonuclease III [K01142; EC 3.1.11.2]
* I5776_08105: deoxyribonuclease IV [K01151; EC 3.1.21.2]
* I5776_01200: DNA-3-methyladenine glycosylase 2 family protein [K01247; EC 3.2.2.21]
* I5776_16880: DNA-3-methyladenine glycosylase 2 family protein [K01247; EC 3.2.2.21]
* I5776_16925: DNA-3-methyladenine glycosylase 2 family protein [K01247; EC 3.2.2.21]
* ligA (I5776_19295): NAD-dependent DNA ligase LigA [K01972; EC 6.5.1.2]
* polA (I5776_06975): DNA polymerase I [K02335; EC 2.7.7.7]
* mutY (I5776_16155): A\/G-specific adenine glycosylase [K03575; EC 3.2.2.31]
* I5776_20925: uracil-DNA glycosylase [K03648; EC 3.2.2.27]
* I5776_11555: mismatch-specific DNA-glycosylase [K03649; EC 3.2.2.28]
* recJ (I5776_07590): single-stranded-DNA-specific exonuclease [K07462; EC 3.1.-.-]
* mutM (I5776_06980): DNA-formamidopyrimidine glycosylase [K10563; EC 3.2.2.23, 4.2.99.18]
* nth (I5776_09285): endonuclease III [K10773; EC 3.2.2.-, 4.2.99.18]
* I5776_18750: uracil-DNA glycosylase [K21929; EC 3.2.2.27]
